EMBL GEMs Streptomyces wuyuanensis CGMCC 4 7042: Arginine and proline metabolism
Organism: Streptomyces wuyuanensis CGMCC 4 7042
41 reactions and 48 genes.
The model file names no subsystems; reactions are grouped by the subsystem or pathway that their identifiers have in BiGG, VMH, KEGG or MetaCyc, so a group may be only a fragment of its pathway.

- N2-Acetyl-L-ornithine + H2O → Acetate + Ornithine in the cytosol. Acetylornithine deacetylase (EC 3.5.1.16), encoded by BLT82_RS14280 or BLT82_RS27990 or BLT82_RS30455.
- Carbamoyl phosphate + Ornithine ⇌ L-Citrulline + H+ + Phosphate in the cytosol. Ornithine carbamoyltransferase (EC 2.1.3.3), encoded by argF.
- L-Aspartate + ATP + L-Citrulline → AMP + N(omega)-(L-Arginino)succinate + H+ + Diphosphate in the cytosol. Argininosuccinate synthase (EC 6.3.4.5), encoded by BLT82_RS20785.
- N(omega)-(L-Arginino)succinate ⇌ L-Arginine + Fumarate in the cytosol. Argininosuccinate lyase (EC 4.3.2.1), encoded by argH.
- L-Arginine + H+ → Agmatine + CO2 in the cytosol. Arginine decarboxylase (EC 4.1.1.19), encoded by WP_093652923.1 or WP_093655244.1.
- Agmatine + H2O → Putrescine + Urea in the cytosol. Agmatinase (EC 3.5.3.11), encoded by speB or BLT82_RS01370.
- 2-Oxoglutarate + Putrescine → 4-Aminobutanal + L-Glutamate in the cytosol. Putrescine Transaminase (EC 2.6.1.82), encoded by BLT82_RS00795.
- 4-Aminobutanal + H2O + NAD+ → 4-Aminobutanoate + 2 H+ + NADH in the cytosol. Aminobutyraldehyde dehydrogenase (EC 1.2.1.3), encoded by WP_093652327.1 or BLT82_RS10330 or BLT82_RS30475 or BLT82_RS31195.
- 4-Aminobutanoate + 2-Oxoglutarate → L-Glutamate + Succinic semialdehyde in the cytosol. 4-aminobutyrate transaminase (EC 2.6.1.19), encoded by gabT or BLT82_RS11730.
- Acetyl-CoA + L-Glutamate → N-Acetyl-L-glutamate + CoA + H+ in the cytosol. N-acetylglutamate synthase (EC 2.3.1.1), encoded by argJ or BLT82_RS30985.
- N-Acetyl-L-glutamate + ATP → N-Acetyl-L-glutamyl 5-phosphate + ADP in the cytosol. Acetylglutamate kinase (EC 2.7.2.8), encoded by argB.
- N-Acetyl-L-glutamate 5-semialdehyde + NADP+ + Phosphate ⇌ N-Acetyl-L-glutamyl 5-phosphate + H+ + NADPH in the cytosol. N-acetyl-g-glutamyl-phosphate reductase (EC 1.2.1.38), encoded by argC.
- N2-Acetyl-L-ornithine + 2-Oxoglutarate ⇌ N-Acetyl-L-glutamate 5-semialdehyde + L-Glutamate in the cytosol. Acetylornithine transaminase (EC 2.6.1.11), encoded by BLT82_RS20820 or BLT82_RS22835.
- N-Acetyl-L-glutamate 5-semialdehyde + H2O → Acetate + L-Glutamate 5-semialdehyde in the cytosol. N-acetylornithine deacetylase, encoded by BLT82_RS14280 or BLT82_RS27990.
- L-Glutamate 5-semialdehyde → 1-Pyrroline-5-carboxylate + H+ + H2O in the cytosol. L-glutamate 5-semialdehyde dehydratase (spontaneous), spontaneous (no gene).
- 1-Pyrroline-5-carboxylate + 2 H2O + NAD+ → L-Glutamate + H+ + NADH in the cytosol. 1-pyrroline-5-carboxylate dehydrogenase (EC 1.5.1.12), encoded by pruA or paaN.
- ATP + L-Glutamate → ADP + L-Glutamate 5-phosphate in the cytosol. Glutamate 5-kinase (EC 2.7.2.11), encoded by proB.
- L-Glutamate 5-phosphate + H+ + NADPH → L-Glutamate 5-semialdehyde + NADP+ + Phosphate in the cytosol. Glutamate-5-semialdehyde dehydrogenase (EC 1.2.1.41), encoded by BLT82_RS12215.
- L-Glutamate 5-phosphate + H+ + NADH → L-Glutamate 5-semialdehyde + NAD+ + Phosphate in the cytosol. Glutamate 5 semialdehyde dehydrogenase (EC 1.2.1.41), encoded by BLT82_RS12215.
- L-Glutamate + 2-keto-4-methylthiobutyrate → 2-Oxoglutarate + L-Methionine in the cytosol. 2-keto-4-methylthiobutyrate transamination (EC 2.6.1.5, 2.6.1.57), encoded by WP_093653662.1.
- 2-Oxoglutarate + Ornithine → L-Glutamate + L-Glutamate 5-semialdehyde in the cytosol. Ornithine transaminase (EC 2.6.1.13), encoded by BLT82_RS00795 or rocD.
- 1-Pyrroline-5-carboxylate + 2 H+ + NADPH → NADP+ + L-Proline in the cytosol. Pyrroline-5-carboxylate reductase (EC 1.5.1.2), encoded by proC.
- FAD + L-Proline → 1-Pyrroline-5-carboxylate + FADH2 + H+ in the cytosol. Proline dehydrogenase (EC 1.5.99.8), encoded by BLT82_RS09745 or paaN.
- 1-Pyrroline-5-carboxylate + 2 H+ + NADH → NAD+ + L-Proline in the cytosol. Pyrroline-5-carboxylate reductase(nadh) (EC 1.5.99.8), encoded by proC.
- H+ + NADH + Succinic semialdehyde ⇌ Gamma-hydroxybutyrate + NAD+ in the cytosol. Gamma-hydroxybutyrate dehydrogenase (NADH) (EC 1.1.1.61), encoded by WP_093652851.1.
- H2O + NAD+ + Succinic semialdehyde → 2 H+ + NADH + Succinate in the cytosol. Succinate-semialdehyde dehydrogenase (NAD) (EC 1.2.1.24), encoded by BLT82_RS02525 or (BLT82_RS06270 and BLT82_RS18715).
- H2O + NADP+ + Succinic semialdehyde → 2 H+ + NADPH + Succinate in the cytosol. Succinate-semialdehyde dehydrogenase (NADP) (EC 1.2.1.79), encoded by WP_093652201.1 or BLT82_RS06270 or BLT82_RS10445 or WP_093654791.1 or BLT82_RS18715 or (BLT82_RS06270 and BLT82_RS18715).
- S-Adenosylmethioninamine + Putrescine → 5-Methylthioadenosine + H+ + Spermidine in the cytosol. Spermidine synthase (EC 2.5.1.16), encoded by BLT82_RS09330.
- 5-Methylthioadenosine + Phosphate → Adenine + 5-Methylthio-5-deoxy-D-ribose 1-phosphate in the cytosol. 5  methylthioadenosine phosphorylase (EC 2.4.2.28), encoded by WP_093656084.1.
- 5-Methylthio-5-deoxy-D-ribose 1-phosphate ⇌ 5-Methylthio-5-deoxy-D-ribulose 1-phosphate in the cytosol. 5-methylthioribose-1-phosphate isomerase (EC 5.3.1.23), encoded by mtnA.
- 5-Methylthio-5-deoxy-D-ribulose 1-phosphate → H2O + 2,3-diketo-5-methylthio-1-phosphopentane in the cytosol. 5-Methylthio-5-deoxy-D-ribulose 1-phosphate dehydratase (EC 4.2.1.109), no gene assigned.
- 3 H2O + 2,3-diketo-5-methylthio-1-phosphopentane → Formate + 6 H+ + Phosphate + 2-keto-4-methylthiobutyrate in the cytosol. 2 3 diketo 5 methylthio 1 phosphopentane degradation reaction, no gene assigned.
- L-Arginine + Pyruvate ⇌ L-Alanine + 2-Oxoarginine in the cytosol. L Arginine pyruvate transaminase (EC 2.6.1.84), no gene assigned.
- H+ + 2-Oxoarginine → CO2 + 4-Guanidinobutanal in the cytosol. Oxoarginine decarboxylase (EC 4.1.1.75), encoded by BLT82_RS00870.
- H2O + NAD+ + 4-Guanidinobutanal → 2 H+ + NADH + 4 Guanidinobutanoate in the cytosol. 4 Guanidinobutanoate (EC 1.2.1.54), encoded by BLT82_RS27185.
- H2O + 4 Guanidinobutanoate → 4-Aminobutanoate + Urea in the cytosol. 4-Guanidinobutanoate amidinohydrolase (EC 3.5.3.7), encoded by speB.
- Ornithine → Ammonium + L-Proline in the cytosol. Ornithine cyclodeaminase (EC 4.3.1.12), encoded by WP_093652207.1 or sbnB.
- H+ + Ornithine → CO2 + Putrescine in the cytosol. Ornithine Decarboxylase (EC 4.1.1.17), encoded by WP_093652923.1.
- S-Adenosyl-L-methionine + H+ → S-Adenosylmethioninamine + CO2 in the cytosol. Adenosylmethionine decarboxylase (EC 4.1.1.50), no gene assigned.
- H2O + L-Prolinylglycine → Glycine + L-Proline in the cytosol. Aminopeptidase (pro-gly), encoded by BLT82_RS29020.
- 2 ATP + L-Glutamine + H2O + Bicarbonate → 2 ADP + Carbamoyl phosphate + L-Glutamate + 2 H+ + Phosphate in the cytosol. Carbamoyl-phosphate synthase (glutamine-hydrolysing) (EC 6.3.5.5), encoded by carB or carA.

Genes: gabT, BLT82_RS11730, WP_093652327.1, BLT82_RS10330, BLT82_RS30475, BLT82_RS31195, argB, argJ, BLT82_RS30985, BLT82_RS14280, BLT82_RS27990, BLT82_RS30455, BLT82_RS20820, BLT82_RS22835, speB, BLT82_RS01370, argC, BLT82_RS29020, WP_093652923.1, WP_093655244.1, argH, BLT82_RS20785, carB, carA, BLT82_RS12215, BLT82_RS27185, WP_093652851.1, proB, WP_093656084.1, mtnA, BLT82_RS00870, argF, WP_093652207.1, sbnB, BLT82_RS00795, rocD, pruA, paaN, proC, BLT82_RS09745, BLT82_RS09330, BLT82_RS02525, BLT82_RS06270, BLT82_RS18715, WP_093652201.1, BLT82_RS10445, WP_093654791.1, WP_093653662.1